Protoheme biosynthesis in Marinobacter litoralis

Class: Porphyrin-containing compound metabolism. Proteins placed by automatic annotation (unreviewed entries).

Sub-pathway: protoheme from protoporphyrin-IX
Step 1 of 1: protoporphyrin ferrochelatase (EC 4.98.1.1); coproporphyrin ferrochelatase (EC 4.99.1.9). Genes: hemH (DOQ08_00949, A0A3M2RLP6)
  heme b + 2 H(+) = protoporphyrin IX + Fe(2+) [RHEA:22584]
  Fe-coproporphyrin III + 2 H(+) = coproporphyrin III + Fe(2+) [RHEA:49572]

Not placed at a step:
Other members. Genes: DOQ08_02073 (A0A3M2RBE9)
